Organism: Mus musculus (translated from human by orthology)
Evidence: text mining, prediction, high-throughput screens or automatic expansion of pathway diagrams; not curated as such by hand

Text-mined or predicted regulation:
1. Egf (Pro-epidermal growth factor) acts on [this gene product] [BEL-Large-Corpus, REACH; PMID 17081983, 21886807, 23552693, 27824079]
2. Ccl12 (C-C motif chemokine 12) acts on [this gene product] [REACH, RLIMS-P, Sparser; PMID 26490115, 27363897]
3. Csnk2a1 (Casein kinase II subunit alpha) acts on [this gene product] [Sparser; PMID 30610108, 31936446]
4. Aspn (Asporin) acts on [this gene product] [REACH, Sparser; PMID 27705916]
5. F2 (Prothrombin) acts on [this gene product] [REACH; PMID 27363897]
6. Hgf (Hepatocyte growth factor) acts on [this gene product] [REACH, Sparser; PMID 25518936]
7. Hrg acts on [this gene product] [REACH; PMID 28174229]
8. Insr (Insulin receptor) acts on [this gene product] [NetworKIN; PMID 17570479]
9. Mapk9 (Mitogen-activated protein kinase 9) acts on [this gene product] [NetworKIN; PMID 17570479]
10. Ptpn12 (Tyrosine-protein phosphatase non-receptor type 12) acts on [this gene product] [REACH; PMID 19350555]
11. Wnt5a (Protein Wnt-5a) acts on [this gene product] [REACH, Sparser; PMID 31667337]
12. Transcription factors without a cited paper, each regulates transcription of [this gene product]: Bhlhe40, Etv1 [JASPAR, ReMap, DoRothEA confidence C]; Cebpa, Ctcf, Egr1, Fos, Foxp1, Mitf, Prdm14, Tfap2c, Znf263 [PAZAR, DoRothEA confidence D]; Ebf1, Ep300 [ENCODE-distal]; Ets1 [JASPAR, PAZAR, DoRothEA confidence C]; Foxk2 [ARACNe-GTEx, ReMap, DoRothEA confidence C]; Foxp2, Hsf1, Srebf2, Znf318 [ReMap, DoRothEA confidence D]
13. Phosphorylation at Ser113 by Prkd1 [REACH, Sparser; PMID 26490115]; Ccl12 [Sparser; PMID 26490115]; Gsk3b [PhosphoNetworks]; Pak2 [Reactome]
14. Phosphorylation at Ser117 by Prkca [PhosphoNetworks]; Prkch [PhosphoNetworks]; Rps6ka2 [PhosphoNetworks]
15. Phosphorylation at Tyr141 by Fgfr4 [PhosphoNetworks]; Igf1r [PhosphoNetworks]; Styk1 [PhosphoNetworks]
16. Phosphorylation at Thr145 by Cdk5 [REACH; PMID 30570111]
17. Phosphorylation at Ser150 by Bmpr1b [PhosphoNetworks]; Csnk1a1 [PhosphoNetworks]
18. Phosphorylation at Tyr154 by Ptk2b [PhosphoNetworks]
19. Phosphorylation at Tyr178 by Fgfr4 [PhosphoNetworks]; Igf1r [PhosphoNetworks]; Styk1 [PhosphoNetworks]
20. Phosphorylation at Thr182 by Bmpr1b [PhosphoNetworks]; Csnk1a1 [PhosphoNetworks]
21. Phosphorylation at Tyr215 by Fgfr4 [PhosphoNetworks]; Igf1r [PhosphoNetworks]; Styk1 [PhosphoNetworks]
22. Phosphorylation at Thr219 by Cdk5 [REACH; PMID 30570111]
23. Phosphorylation at Ser261 by Styk1 [PhosphoNetworks]
24. Phosphorylation at Ser298 by Pkd1 [REACH, Sparser; PMID 21680539]; Ccl12 [Sparser; PMID 26490115]
25. Phosphorylation at Tyr334 by Csk [PhosphoNetworks]
26. Phosphorylation at Ser348 by Pkd1 [REACH, Sparser; PMID 21680539]; Ccl12 [Sparser; PMID 26490115]
27. Phosphorylation at Thr401 by Cdk1 [KEA; PMID 17570479]; Gsk3b [KEA, PhosphoNetworks; PMID 17570479]; Mapk9 [KEA; PMID 17570479]; Mapk3 [PhosphoNetworks]; Mapk1 [PhosphoNetworks]; Cdk4 [PhosphoNetworks]; Cdk5 [PhosphoNetworks]; Cdk7 [PhosphoNetworks]; Cdkl3 [PhosphoNetworks]
28. Phosphorylation at Ser405 by Gsk3b [KEA, PhosphoNetworks; PMID 17570479]; Ccl12 [Sparser; PMID 26490115]; Egf [REACH; PMID 21886807]; Akt1 [RLIMS-P; PMID 25247763]; Mapk9 [KEA; PMID 17570479]; Cdk4 [PhosphoNetworks]; Cdk5 [PhosphoNetworks]; Cdk7 [PhosphoNetworks]; Cdkl3 [PhosphoNetworks]
29. Phosphorylation at Ser417 by Egf [BEL-Large-Corpus; PMID 17081983]; Hrg [REACH; PMID 28174229]; Pak4 [PhosphoNetworks]; Pim1 [PhosphoNetworks]; Prkaca [PhosphoNetworks]; Rps6kb1 [PhosphoNetworks]; Wee1 [PhosphoNetworks]
30. Phosphorylation at Ser418 by Cdk2 [KEA; PMID 17570479]; Gsk3b [KEA; PMID 17570479]; Ccl12 [Sparser; PMID 26490115]; Egf [BEL-Large-Corpus; PMID 17081983]; Hrg [REACH; PMID 28174229]; Mapk9 [KEA; PMID 17570479]; Cdk4 [PhosphoNetworks]; Cdk5 [PhosphoNetworks]; Cdk7 [PhosphoNetworks]; Cdkl3 [PhosphoNetworks]; Stk38l [PhosphoNetworks]
31. Phosphorylation at Tyr421 by Egf [REACH; PMID 23552693, 27824079]; Ptpn1 [REACH; PMID 27824079]; Ccl12 [REACH, RLIMS-P; PMID 27363897]; Aspn [REACH, Sparser; PMID 27705916]; Hgf [REACH, Sparser; PMID 25518936]; Nck1 [REACH; PMID 23552693]; Ptpn12 [REACH; PMID 19350555]; Wnt5a [REACH, Sparser; PMID 31667337]; [this gene product] [Sparser; PMID 30568170]; Ddr2 [PhosphoNetworks]; Fgfr2 [PhosphoNetworks]
32. Phosphorylation at Tyr433 by Fgfr1 [PhosphoNetworks]; Yes1 [PhosphoNetworks]; Fyn [PhosphoNetworks]; Csk [PhosphoNetworks]; Ddr2 [PhosphoNetworks]; Fgfr2 [PhosphoNetworks]; Bmx [PhosphoNetworks]; Fgr [PhosphoNetworks]; Zap70 [PhosphoNetworks]
33. Phosphorylation at Tyr442 by Ccl12 [REACH; PMID 27363897]; F2 [REACH; PMID 27363897]; Ptk2b [PhosphoNetworks]; Csk [PhosphoNetworks]
34. Phosphorylation at Tyr466 by Syk [REACH; PMID 27758765]; Igf1r [KEA; PMID 17570479]; [this gene product] [Sparser; PMID 33614634]; Insr [KEA; PMID 17570479]
35. Phosphorylation at Tyr482 by Syk [REACH; PMID 27758765]
36. Phosphorylation at Tyr499 by Insr [KEA; PMID 17570479]

Target: Cttn
Identifier: Q60598
Protein name: Src substrate cortactin